A KEGG organism pathway
Organism: Acinetobacter calcoaceticus (Prokaryotes > Bacteria > other Gammaproteobacteria > Acinetobacter)
The steps and any description are KEGG's general ones. This genome's genes are matched to them by orthology.

[Reactions]
* Succinate + Quinone => Fumarate + Hydroquinone. Quinone + Succinate <=> Hydroquinone + Fumarate (R02164, EC 1.3.5.1). Catalysed by succinate dehydrogenase flavoprotein subunit: BUM88_15595; succinate dehydrogenase iron-sulfur subunit: sdhB (BUM88_15590); succinate dehydrogenase cytochrome b subunit: BUM88_15605; succinate dehydrogenase membrane anchor subunit: BUM88_15600.
* Ubiquinone + NADH + H+ => Ubiquinol + NAD+. Ubiquinone + NADH + H+ + 4 H+ <=> Ubiquinol + NAD+ + 4 H+ (R11945, EC 7.1.1.2). Catalysed by NADH-quinone oxidoreductase subunit A: BUM88_03545; NADH-quinone oxidoreductase subunit B: BUM88_03550; NADH-quinone oxidoreductase subunit E: BUM88_03560; NADH-quinone oxidoreductase subunit F: BUM88_03565; NADH-quinone oxidoreductase subunit G: BUM88_03570; NADH-quinone oxidoreductase subunit H: BUM88_03575; NADH-quinone oxidoreductase subunit I: BUM88_03580; NADH-quinone oxidoreductase subunit J: BUM88_03585; NADH-quinone oxidoreductase subunit K: BUM88_03590; NADH-quinone oxidoreductase subunit L: BUM88_03595; NADH-quinone oxidoreductase subunit M: BUM88_03600; NADH-quinone oxidoreductase subunit N: BUM88_03605; NADH-quinone oxidoreductase subunit C/D: BUM88_03555.

[Other genes on the map]
* BUM88_14575: FAD-dependent oxidoreductase [K03885; EC 1.6.5.9]
* BUM88_13910: FAD-dependent oxidoreductase [K03885; EC 1.6.5.9]
* BUM88_10560: FAD-dependent oxidoreductase [K03885; EC 1.6.5.9]
* BUM88_12335: protoheme IX farnesyltransferase [K02257; EC 2.5.1.141]
* BUM88_12330: cytochrome o ubiquinol oxidase subunit IV [K02300]
* BUM88_12325: cytochrome o ubiquinol oxidase subunit III [K02299]
* BUM88_12320: cytochrome ubiquinol oxidase subunit I [K02298; EC 7.1.1.3]
* BUM88_12315: ubiquinol oxidase subunit II [K02297; EC 7.1.1.3]
* BUM88_11025: cytochrome d terminal oxidase subunit 1 [K00425; EC 7.1.1.7]
* BUM88_07535: cytochrome ubiquinol oxidase subunit I [K00425; EC 7.1.1.7]
* BUM88_11030: cytochrome d ubiquinol oxidase subunit II [K00426; EC 7.1.1.7]
* BUM88_07530: cytochrome d ubiquinol oxidase subunit II [K00426; EC 7.1.1.7]
* BUM88_11035: cyd operon protein YbgT [K00424; EC 7.1.1.7]
* BUM88_00725: F0F1 ATP synthase subunit alpha [K02111; EC 7.1.2.2, 7.2.2.1]
* BUM88_00735: ATP synthase subunit beta [K02112; EC 7.1.2.2, 7.2.2.1]
* BUM88_00730: F0F1 ATP synthase subunit gamma [K02115]
* BUM88_00720: F0F1 ATP synthase subunit delta [K02113]
* BUM88_00740: F0F1 ATP synthase subunit epsilon [K02114]
* BUM88_00705: F0F1 ATP synthase subunit A [K02108]
* BUM88_00715: ATP synthase subunit B [K02109]
* BUM88_00710: ATP synthase subunit C [K02110]
* BUM88_00970: inorganic pyrophosphatase [K01507; EC 3.6.1.1]
* BUM88_04780: RNA degradosome polyphosphate kinase [K00937; EC 2.7.4.1]

Name of this pathway: Oxidative phosphorylation - Acinetobacter calcoaceticus
KEGG pathway acal00190
Class: Metabolism > Energy metabolism

[Modules complete in this genome]
* Cytochrome bd ubiquinol oxidase (M00153)
* NADH:quinone oxidoreductase, prokaryotes (M00144)
* Succinate dehydrogenase, prokaryotes (M00149)
* Cytochrome o ubiquinol oxidase (M00417)
* F-type ATPase, prokaryotes and chloroplasts (M00157)
